One subsystem of AGORA2 Proteus vulgaris NCTC401, a genome-scale metabolic model of Proteus vulgaris NCTC401, version 2.01: 11 reactions and 5 genes.
Reactions are grouped by the subsystem they have in other AGORA2 strains.

1. Cobinamide adenyltransferase, EC 2.5.1.17
   ATP + Cobinamide + H+ <=> Adenosyl cobinamide + triphosphate(5-)  (cytoplasm)
   Genes: Proteus_vulgaris_NCTC401__.RAST.CDS.2879
   MetaNetX MNXR81868

2. Adenosyl cobinamide kinase, EC 2.7.1.156
   Adenosyl cobinamide + ATP => Adenosyl cobinamide phosphate + ADP + H+  (cytoplasm)
   MetaNetX MNXR81559

3. Adenosyl cobinamide phosphate guanyltransferase, EC 2.7.1.156
   Adenosyl cobinamide phosphate + GTP + H+ => Adenosine-GDP-cobinamide + Diphosphate  (cytoplasm)
   MetaNetX MNXR356

4. Adenosylcobalamin 5-phosphate synthase, EC 3.1.3.73
   Adenosine-GDP-cobinamide + N1-(alpha-D-ribosyl)-5,6-dimethylbenzimidazole => Adenosylcobalamin + GMP + H+  (cytoplasm)
   MetaNetX MNXR81563

5. Oxygen Independent coproporphyrinogen-III oxidase, EC 1.3.99.22
   2 S-Adenosyl-L-methionine + Coproporphyrinogen III => 2 CO2 + 2 5-Deoxyadenosine + 2 L-methionine + Protoporphyrinogen IX  (cytoplasm)
   Genes: Proteus_vulgaris_NCTC401__.RAST.CDS.631
   MetaNetX MNXR1273

6. protoporphyrinogen oxidase (anaerobic), EC 1.3.3.4
   3 Fumarate + Protoporphyrinogen IX => Protoporphyrin + 3 Succinate  (cytoplasm)
   Genes: Proteus_vulgaris_NCTC401__.RAST.CDS.249
   MetaNetX MNXR69778

7. cob(I)yrinic acid a,c-diamide adenosyltransferase, EC 2.5.1.17
   ATP + Cob(I)yrinate a,c diamide + H+ => Adenosyl cobyrinate diamide + triphosphate(5-)  (cytoplasm)
   Genes: Proteus_vulgaris_NCTC401__.RAST.CDS.2879
   MetaNetX MNXR82082

8. alpha-ribazole 5-phosphate phosphatase, EC 3.1.3.-
   N1-(5-Phospho-alpha-D-ribosyl)-5,6-dimethylbenzimidazole + H2O => phosphate + N1-(alpha-D-ribosyl)-5,6-dimethylbenzimidazole  (cytoplasm)
   MetaNetX MNXR4671

9. sirohydrochlorin ferrochelatase, EC 2.1.1.107, 1.3.1.76, 4.99.1.4
   Fe2+ + sirohydrochlorin => 3 H+ + Siroheme  (cytoplasm)
   Genes: Proteus_vulgaris_NCTC401__.RAST.CDS.3237 or Proteus_vulgaris_NCTC401__.RAST.CDS.1533
   MetaNetX MNXR69900

10. S adenosyl L methionine uroporphyrinogen III C methyltransferase
   S-Adenosyl-L-methionine + Uroporphyrinogen III <=> S-Adenosyl-L-homocysteine + H+ + Precorrin 1  (cytoplasm)
   Genes: Proteus_vulgaris_NCTC401__.RAST.CDS.1533 or Proteus_vulgaris_NCTC401__.RAST.CDS.3237
   MetaNetX MNXR5475

11. S adenosyl L methionine precorrin 1 C methyltransferase
   S-Adenosyl-L-methionine + Precorrin 1 <=> S-Adenosyl-L-homocysteine + dihydrosirohydrochlorin  (cytoplasm)
   Genes: Proteus_vulgaris_NCTC401__.RAST.CDS.1533 or Proteus_vulgaris_NCTC401__.RAST.CDS.3237
   MetaNetX MNXR6043

Genes: Proteus_vulgaris_NCTC401__.RAST.CDS.2879, Proteus_vulgaris_NCTC401__.RAST.CDS.631, Proteus_vulgaris_NCTC401__.RAST.CDS.1533, Proteus_vulgaris_NCTC401__.RAST.CDS.3237, Proteus_vulgaris_NCTC401__.RAST.CDS.249

Subsystem: Vitamin B12 metabolism